Glycerol degradation via glycerol kinase pathway in Pseudooceanicola algae

Class: Polyol metabolism. Proteins placed by automatic annotation (unreviewed entries).

Sub-pathway: sn-glycerol 3-phosphate from glycerol
Step 1 of 1: glycerol kinase (EC 2.7.1.30). Genes: glpK (PSAL_036950, A0A418SBR6)
  glycerol + ATP = sn-glycerol 3-phosphate + ADP + H(+) [RHEA:21644]
